Gravitropism under normal or artificial gravity environments

Organism: Asparagus officinalis
Source: Plant Reactome R-AOF-9826798; GO: gravitropism (GO:0009630)

Inferred computationally, by protein orthology, from the curated rice pathway; names of forms and residue numbers follow that pathway's proteins.

Part of: Responses to stimuli: abiotic stimuli and stresses
Sub-pathways:
- Regulation of seed germination and coleoptile growth under submergence and normal gravity environment
- Root gravitropism
- Shoot gravitropism: development, growth, and architecture of shoot in response to gravity

Genes (sub-pathways included) (48): A4U43_C01F31290, A4U43_C03F12760, A4U43_C04F22250, A4U43_C05F2800, A4U43_C05F5510, A4U43_C06F3690, A4U43_C07F10410, A4U43_C10F17640, A4U43_C10F18360, A4U43_C10F5130, A4U43_UnF10810, LOC109821070, LOC109823106, LOC109825695, LOC109825838, LOC109826711, LOC109827462, LOC109828708, LOC109828726, LOC109828930, LOC109829136, LOC109829252, LOC109831670, LOC109831775, LOC109831949, LOC109832259, LOC109832883, LOC109833869, LOC109834467, LOC109834484, LOC109835659, LOC109836496, LOC109836672, LOC109839556, LOC109842820, LOC109844247, LOC109844363, LOC109845220, LOC109847193, LOC109847524, LOC109848328, LOC109848330, LOC109848456, LOC109848515, LOC109848547, LOC109848733, LOC109849385, LOC109850447
Oryza sativa Japonica Group genes: RBOHE, RBOHF